GDP-mannose metabolism

Organism: Lactuca sativa
Source: Plant Reactome R-LSA-1119628

Inferred computationally, by protein orthology, from the curated rice pathway; names of forms and residue numbers follow that pathway's proteins.

Part of: Carbohydrate metabolism

Steps in order:

(1) Mannokinase
Inputs: Man + ATP
Outputs: Man6P + ADP
Compartment: cytosol
Catalyst: gene-LSAT_6X26160, mannokinase activity (EC 2.7.1.7)
Where:
  Man = D-mannopyranose
  Man6P = D-mannopyranose 6-phosphate(2-)
Leads to: step 3, step 2
Leads on, in another pathway, to: mannose-6-phosphate->fructose-6-phosphate (in Mannose degradation)

(2) Conversion of F6P to M6P
Inputs: Fru(6)P
Outputs: Man6P
Compartment: cytosol
Catalyst: Homologues of mannose-6-phosphate isomerase, mannose-6-phosphate isomerase activity (EC 5.3.1.8)
Where:
  Fru(6)P = beta-D-fructofuranose 6-phosphate(2-)
  Homologues of mannose-6-phosphate isomerase = any of gene-LSAT_4X154001, gene-LSAT_6X7841, gene-LSAT_3X79700
Follows, from another pathway: Conversion of G6P to F6P (in Ascorbate biosynthesis)
Leads to: step 3

(3) Conversion of M6P to M1P
Inputs: Man6P
Outputs: alpha-D-mannose 1-phosphate
Compartment: cytosol
Catalyst: gene-LSAT_7X5261, phosphomannomutase activity (EC 5.4.2.8)
Leads on, in another pathway, to: Conversion of M1P to GDP-mannose (in Ascorbate biosynthesis)

Participating genes (5): gene-LSAT_3X79700, gene-LSAT_4X154001, gene-LSAT_6X26160, gene-LSAT_6X7841, gene-LSAT_7X5261